MapMan bin: Carbohydrate metabolism > sucrose metabolism > biosynthesis > sucrose-phosphate synthase
Species: Oryza sativa ssp. japonica
Database: MapMan bin assignment (PLAZA 5.0)
Identifier: 3.1.2.7
Parent bin: Carbohydrate metabolism > sucrose metabolism > biosynthesis

Genes assigned to this bin (4):
- LOC4324364 (probable sucrose-phosphate synthase 1)
- LOC4328527 (probable sucrose-phosphate synthase 2)
- LOC4345220 (probable sucrose-phosphate synthase 4)
- LOC4350151 (probable sucrose-phosphate synthase 5)
